Cysteine biosynthesis in Dactylosporangium aurantiacum NRRL B-8018

Genome GCF_025264705.1 (Actinomycetota); 8 of 8 orthologous groups present.

- CysN, Sulfate adenylyltransferase large subunit (COG2895; EC 2.7.7.4): Daura_RS04310 (WP_033358318.1, 429 aa)
  sulfate + ATP + H(+) = adenosine 5'-phosphosulfate + diphosphate
- MET3, Sulfate adenylyltransferase small subunit (COG2046; EC 2.7.7.4): Daura_RS47815 (WP_033357588.1, 514 aa)
  sulfate + ATP + H(+) = adenosine 5'-phosphosulfate + diphosphate
- CysC, Adenylylsulfate kinase (COG0529; EC 2.7.1.25): Daura_RS47815 (WP_033357588.1, 514 aa)
  adenosine 5'-phosphosulfate + ATP = 3'-phosphoadenylyl sulfate + ADP + H(+)
- CysH, Phosphoadenylyl sulfate (PAPS) reductase (COG0175; EC 1.8.4.8): Daura_RS04305 (WP_033358317.1, 302 aa), Daura_RS05270 (WP_052386460.1, 236 aa)
  [thioredoxin]-disulfide + sulfite + adenosine 3',5'-bisphosphate + 2 H(+) = [thioredoxin]-dithiol + 3'-phosphoadenylyl sulfate
- CysJ, Sulfite reductase alpha subunit (flavoprotein) (COG0369; EC 1.8.1.2): Daura_RS35710 (WP_033358774.1, 1346 aa)
  hydrogen sulfide + 3 NADP(+) + 3 H2O = sulfite + 3 NADPH + 4 H(+)
- CysI, Sulfite reductase beta subunit (hemoprotein) (COG0155; EC 1.8.1.2): Daura_RS05265 (WP_033358443.1, 578 aa), Daura_RS12625 (WP_033365399.1, 380 aa)
  hydrogen sulfide + 3 NADP(+) + 3 H2O = sulfite + 3 NADPH + 4 H(+)
- CysE, Serine acetyltransferase (COG1045; EC 2.3.1.30): Daura_RS37870 (WP_052386141.1, 122 aa)
  L-serine + acetyl-CoA = O-acetyl-L-serine + CoA
- CysK, Cysteine synthase (COG0031; EC 2.5.1.47): Daura_RS19390 (WP_211273853.1, 366 aa), Daura_RS24895 (WP_211273914.1, 330 aa), Daura_RS46475 (WP_033366002.1, 316 aa), Daura_RS47605 (WP_033357561.1, 454 aa)
  O-acetyl-L-serine + hydrogen sulfide = L-cysteine + acetate
